# PCDHGA6
Organism: Sus scrofa

Receptors in cell-cell communication lists:
1. PCDHGA6: listed by ConnectomeDB2025; inferred from the human pair; PMID 20679223, 25171406, 35253643